Pathway: Pentose and glucuronate interconversions - Photobacterium gaetbulicola
KEGG pathway pgb00040
Organism: Photobacterium gaetbulicola (Prokaryotes > Bacteria > other Gammaproteobacteria > Photobacterium)
Projected from a reference pathway through KEGG orthologs, so not all of it need apply to this organism.
Class: Metabolism > Carbohydrate metabolism

Glucuronate degradation, glucuronate => pyruvate + glyceraldehyde-3P (module M00061, complete in this genome):
Step 1: D-Glucuronate <=> D-Fructuronate (R01482, EC 5.3.1.12). Catalysed by glucuronate isomerase: H744_1c1131, H744_1c1622.
Step 2: D-Fructuronate <=> D-Mannonate. D-Mannonate + NAD+ <=> D-Fructuronate + NADH + H+ (R02454, EC 1.1.1.57). Catalysed by fructuronate reductase: H744_1c1130.
Step 3: D-Mannonate <=> 2-Dehydro-3-deoxy-D-gluconate. D-Mannonate <=> 2-Dehydro-3-deoxy-D-gluconate + H2O (R05606, EC 4.2.1.8). Catalysed by mannonate dehydratase: H744_1c1125; mannonate dehydratase: H744_2c2172.
Step 4: 2-Dehydro-3-deoxy-D-gluconate <=> 2-Dehydro-3-deoxy-6-phospho-D-gluconate. ATP + 2-Dehydro-3-deoxy-D-gluconate <=> ADP + 2-Dehydro-3-deoxy-6-phospho-D-gluconate (R01541, EC 2.7.1.45). Catalysed by 2-dehydro-3-deoxygluconokinase: H744_1c1132, H744_1c1632, H744_1c1648, H744_2c1794, H744_2c2441.
Step 5: 2-Dehydro-3-deoxy-6-phospho-D-gluconate <=> Pyruvate + D-Glyceraldehyde 3-phosphate. 2-Dehydro-3-deoxy-6-phospho-D-gluconate <=> D-Glyceraldehyde 3-phosphate + Pyruvate (R05605, EC 4.1.2.14). Catalysed by 2-dehydro-3-deoxyphosphogluconate aldolase / (4S)-4-hydroxy-2-oxoglutarate aldolase: H744_1c1133, H744_1c1555, H744_1c1633, H744_1c1649, H744_2c2440.

Further reactions:
  UDP-glucose <=> UDP-glucuronate. UDP-glucose + H2O + 2 NAD+ <=> UDP-glucuronate + 2 NADH + 2 H+ (R00286, EC 1.1.1.22). Catalysed by UDPglucose 6-dehydrogenase: H744_2c2801.
  D-Glucose 1-phosphate => UDP-glucose. UTP + D-Glucose 1-phosphate <=> Diphosphate + UDP-glucose (R00289, EC 2.7.7.9). Catalysed by UTP--glucose-1-phosphate uridylyltransferase: H744_2c2782, H744_2c2840; UTP---glucose-1-phosphate uridylyltransferase: H744_2c1631.
  D-Galacturonate <=> D-Tagaturonate (R01983, EC 5.3.1.12). Catalysed by glucuronate isomerase: H744_1c1131, H744_1c1622.
  Pectate => 4-(4-Deoxy-alpha-D-gluc-4-enuronosyl)-D-galacturonate. Pectate <=> 4-(4-Deoxy-alpha-D-gluc-4-enuronosyl)-D-galacturonate + Pectate (R02361, EC 4.2.2.9). Catalysed by pectate disaccharide-lyase: H744_1c0411.
  4-(4-Deoxy-alpha-D-gluc-4-enuronosyl)-D-galacturonate => 5-Dehydro-4-deoxy-D-glucuronate. 4-(4-Deoxy-alpha-D-gluc-4-enuronosyl)-D-galacturonate <=> 2 5-Dehydro-4-deoxy-D-glucuronate (R04382, EC 4.2.2.6). Catalysed by oligogalacturonide lyase: H744_1c1623.
  5-Dehydro-4-deoxy-D-glucuronate <=> (4S)-4,6-Dihydroxy-2,5-dioxohexanoate (R04383, EC 5.3.1.17). Catalysed by 4-deoxy-L-threo-5-hexosulose-uronate ketol-isomerase: H744_2c1777.
  Digalacturonate => 4-Deoxy-L-threo-hex-4-enopyranuronate. Digalacturonate <=> 4-Deoxy-L-threo-hex-4-enopyranuronate + D-Galacturonate (R13198, EC 4.2.2.6). Catalysed by oligogalacturonide lyase: H744_1c1623.
  4-Deoxy-L-threo-hex-4-enopyranuronate <=> 5-Dehydro-4-deoxy-D-glucuronate (R13196, EC 4.2.99.25). Catalysed by unsaturated pyranuronate lyase: H744_1c1625, H744_1c1647.
  2-Dehydro-3-deoxy-D-gluconate <=> (4S)-4,6-Dihydroxy-2,5-dioxohexanoate. 2-Dehydro-3-deoxy-D-gluconate + NAD+ <=> (4S)-4,6-Dihydroxy-2,5-dioxohexanoate + NADH + H+ (R01542, EC 1.1.1.127). Catalysed by 2-dehydro-3-deoxy-D-gluconate 5-dehydrogenase: H744_1c1624, H744_1c1630, H744_2c1778.
  D-Ribulose 5-phosphate <=> D-Xylulose 5-phosphate (R01529, EC 5.1.3.1). Catalysed by ribulose-phosphate 3-epimerase: H744_2c0543.

Modules complete in this genome:
  Glucuronate degradation, glucuronate => pyruvate + glyceraldehyde-3P (M00061)
